Cell wall organisation > cell wall proteins > expansin activities > alpha-class expansin
Solanum lycopersicum, MapMan bin assignment (PLAZA 5.0)

Identifier: 21.4.2.1
Parent bin: Cell wall organisation > cell wall proteins > expansin activities

Genes assigned to this bin (24):
- EXP1 (expansin)
- exp11 (expansin11)
- exp12 (expansin-12)
- exp18 (expansin18)
- EXP2 (expansin)
- EXP5 (expansin)
- EXPA10 (expansin)
- EXPA3 (expansin A3)
- EXPA4 (expansin A4)
- EXPA6 (expansin)
- EXPA8 (expansin)
- LOC101251019 (expansin-A18)
- LOC101253289 (expansin-A8-like)
- LOC101257101 (expansin-A10-like)
- LOC101265324 (expansin-A23-like)
- LOC101266209 (expansin-A23-like)
- LOC101266502 (expansin-A23-like)
- LOC101268246 (expansin-A13-like)
- Solyc01g010890.4
- Solyc03g115270.3
- Solyc03g115320.3
- Solyc06g005560.4
- Solyc07g063210.3
- Solyc10g084780.3
